# Protein homeostasis > autophagy > initiation complex > accessory component ATG13

Organism: Triticum turgidum
Source: MapMan bin assignment (PLAZA 5.0)

Genes assigned to this bin (6):
TRITD2Av1G228460 TRITD2Bv1G190030 TRITD4Av1G161190 TRITD4Bv1G044520 TRITD6Av1G153290 TRITD6Bv1G139520

Identifier: 19.3.1.2
Parent bin: Protein homeostasis > autophagy > initiation complex
